Organism: Pontibacterium sinense. Proteins placed by automatic annotation (unreviewed entries).

Sub-pathway: L-threonine from L-aspartate
Step 1 of 5: aspartate kinase (EC 2.7.2.4). Genes: IOQ59_02240 (A0A8J7K8W9)
  L-aspartate + ATP = 4-phospho-L-aspartate + ADP [RHEA:23776]
Step 2 of 5: aspartate-semialdehyde dehydrogenase (EC 1.2.1.11). Genes: asd (IOQ59_02930, A0A8J7F8M0), asd (IOQ59_02935, A0A8J7JXD3)
  L-aspartate 4-semialdehyde + phosphate + NADP(+) = 4-phospho-L-aspartate + NADPH + H(+) [RHEA:24284]
Step 3 of 5: homoserine dehydrogenase (EC 1.1.1.3). Genes: IOQ59_01715 (A0A8J7K8R8)
  L-homoserine + NAD(+) = L-aspartate 4-semialdehyde + NADH + H(+) [RHEA:15757]
Step 4 of 5: homoserine kinase (EC 2.7.1.39). Genes: thrB (IOQ59_20065, A0A8J7FGY7), thrB (IOQ59_11935, A0A8J7JYT8)
  L-homoserine + ATP = O-phospho-L-homoserine + ADP + H(+) [RHEA:13985]
Step 5 of 5: threonine synthase (EC 4.2.3.1). Genes: IOQ59_01720 (A0A8J7F868)
  O-phospho-L-homoserine + H2O = L-threonine + phosphate [RHEA:10840]

Pathway: L-threonine biosynthesis (amino-acid biosynthesis) in Pontibacterium sinense.
